MapMan bin: RNA biosynthesis > RNA polymerase II-dependent transcription > transcription co-activation > MEDIATOR complex > other components
Species: Saccharum spontaneum
Database: MapMan bin assignment (PLAZA 5.0)
Identifier: 15.3.4.4.5
Parent bin: RNA biosynthesis > RNA polymerase II-dependent transcription > transcription co-activation > MEDIATOR complex
Child terms with annotated genes: RNA biosynthesis > RNA polymerase II-dependent transcription > transcription co-activation > MEDIATOR complex > other components > component MED25 (7); RNA biosynthesis > RNA polymerase II-dependent transcription > transcription co-activation > MEDIATOR complex > other components > component MED26 (6)

RNA biosynthesis > RNA polymerase II-dependent transcription > transcription co-activation > MEDIATOR complex > other components > component MED25 (7):
Sspon.02G0016920-1A, Sspon.02G0016920-1P, Sspon.02G0016920-2B, Sspon.02G0016920-3C, Sspon.02G0016920-4D, Sspon.06G0018390-1A, Sspon.06G0018390-2C

RNA biosynthesis > RNA polymerase II-dependent transcription > transcription co-activation > MEDIATOR complex > other components > component MED26 (6):
Sspon.07G0007930-1P Sspon.01G0010430-1A Sspon.01G0010430-4D Sspon.01G0010430-1P Sspon.07G0007930-4D Sspon.07G0007930-1A
